Primary bile acid biosynthesis in Burkholderia vietnamiensis (strain G4 / LMG 22486)
Subsystem of Path2Models BMID000000141232, a genome-scale metabolic model of Burkholderia vietnamiensis (strain G4 / LMG 22486). It holds 4 reactions and 2 genes.
The model assigns no subsystems; reactions are grouped by the KEGG pathway of their KEGG reaction, so a group may be only a fragment of its pathway. Arrows are two-way because the pipeline did not curate directions.

- (25R)-3alpha,7alpha-dihydroxy-5beta-cholestan-26-oyl-CoA(4-) ⇌ (25S)-3α,7α-dihydroxy-5β-cholestanoyl-CoA in the intracellular. 3alpha,7alpha-dihydroxy-5beta-cholestanoyl-CoA 25-epimerase (EC 5.1.99.4), encoded by Bcep1808_3674.
- (25R)-3alpha,7alpha,12alpha-trihydroxy-5beta-cholestan-26-oyl-CoA(4-) ⇌ (25S)-3α,7α,12α-trihydroxy-5β-cholestanoyl-CoA in the intracellular. 3alpha,7alpha,12alpha-trihydroxy-5beta-cholestan-26-oyl-CoA 25-epimerase (EC 5.1.99.4), encoded by Bcep1808_3674.
- glycocholate + H2O ⇌ glycine + cholate in the intracellular. Glycocholate amidohydrolase (EC 3.5.1.24), encoded by Bcep1808_5029.
- H2O + Taurocholate ⇌ taurine + cholate in the intracellular. Taurocholate amidohydrolase (EC 3.5.1.24), encoded by Bcep1808_5029.